A KEGG organism pathway
Organism: Shouchella lehensis (Prokaryotes > Bacteria > Bacilli > Shouchella)
Projected from a reference pathway through KEGG orthologs, so not all of it need apply to this organism.

[Genes]
* BleG1_0315: glycoside hydrolase family 2 [K01190; EC 3.2.1.23]
* BleG1_0577: alpha-mannosidase [K01191; EC 3.2.1.24]
* BleG1_3612: hypothetical protein [K23989; EC 3.2.1.96]
* BleG1_0576: alpha-L-fucosidase [K01206; EC 3.2.1.51]

This pathway is Other glycan degradation - Shouchella lehensis.
KEGG pathway ble00511
Class: Metabolism > Glycan biosynthesis and metabolism
